# Nutrient uptake > nitrogen assimilation > systemic nitrogen signalling > CEP-receptor kinase (CEPR)

Organism: Solanum lycopersicum
Source: MapMan bin assignment (PLAZA 5.0)

Genes assigned to this bin (2):
- LOC101250763 (receptor protein-tyrosine kinase CEPR2)
- LOC101253498 (receptor protein-tyrosine kinase CEPR2-like)

Identifier: 25.1.1.2
Parent bin: Nutrient uptake > nitrogen assimilation > systemic nitrogen signalling
